MapMan bin: Coenzyme metabolism > NAD/NADP biosynthesis > NAD homeostasis > nicotinate N-methyltransferase
Species: Glycine max
Database: MapMan bin assignment (PLAZA 5.0)
Identifier: 7.9.6.1
Parent bin: Coenzyme metabolism > NAD/NADP biosynthesis > NAD homeostasis

Genes assigned to this bin (2):
- LOC100784957 (nicotinate N-methyltransferase-like protein)
- LOC102663764 (nicotinate N-methyltransferase 1-like)
